Pathway: O-Antigen repeat unit biosynthesis - Actinoalloteichus hoggarensis
KEGG pathway ahg00542
Organism: Actinoalloteichus hoggarensis (Prokaryotes > Bacteria > Actinomycetota > Actinoalloteichus)
Projected from a reference pathway through KEGG orthologs, so not all of it need apply to this organism.
Class: Metabolism > Glycan biosynthesis and metabolism

Genes:
* wecA (AHOG_06745): Decaprenyl-phosphate N-acetylglucosaminephosphotransferase [K02851; EC 2.7.8.33, 2.7.8.35]
